Clusters of the STRING functional association network
Organism: Rhodococcus erythropolis

Mixed, incl. Negative regulation of RNA metabolic process, and FAD binding domain: AKD95436.1, AKD95438.1, AKD96356.1, AKE00526.1, AKD96807.1, AKD96808.1, AKD96809.1, AKD96810.1, emrB, AKE00527.1, AKD96812.1, AKE00528.1, AKD97008.1, AKD97009.1, AKD97010.1, AKD97372.1, AKE00629.1, AKD97465.1, AKD97466.1, AKD99034.1, AKE01004.1, AKE00013.1, AKE01032.1, AKE00014.1, AKE00015.1, AKE01037.1, AKE00029.1, AKE01038.1
Mixed, incl. Tetracycline repressor TetR, C-terminal, and FAD binding domain: AKD95436.1, AKD95438.1, AKD96356.1, AKD96808.1, AKD97008.1, AKD97009.1, AKD97010.1, AKD97372.1, AKE00629.1, AKD97465.1, AKD97466.1, AKD99034.1, AKE01004.1, AKE00013.1, AKE01032.1, AKE00014.1, AKE00015.1, AKE01037.1, AKE00029.1, AKE01038.1
Mixed, incl. Tetracycline repressor TetR, C-terminal, and FAD binding domain: AKD96356.1, AKD96808.1, AKD97008.1, AKD97009.1, AKD97010.1, AKD97372.1, AKE00629.1, AKD97465.1, AKD97466.1, AKD99034.1, AKE01004.1, AKE00013.1, AKE01032.1, AKE00014.1, AKE00015.1
Tetracycline repressor TetR, C-terminal, and Negative regulation of RNA metabolic process: AKD96356.1, AKD96808.1, AKD99034.1, AKE01004.1, AKE00013.1, AKE01032.1, AKE00014.1, AKE00015.1
Mixed, incl. FAD binding domain, and Tetracyclin repressor-like, C-terminal domain (WHG): AKD97008.1, AKD97009.1, AKD97010.1, AKD97372.1, AKE00629.1, AKD97465.1, AKD97466.1
Mixed, incl. Tetracycline repressor TetR, C-terminal, and Thiazole synthase activity: AKD95436.1, AKD95438.1, AKE01037.1, AKE00029.1, AKE01038.1
Mixed, incl. Pirin C-terminal cupin domain, and Drug resistance transporter EmrB-like: AKD96809.1, AKD96810.1, emrB, AKE00527.1, AKD96812.1, AKE00528.1
Mixed, incl. Sulfur metabolism, and NMT1/THI5 like: AKD95699.1, AKE00403.1, AKD96038.1, AKD96039.1, AKD96040.1, AKD96191.1, AKD96192.1, AKE00565.1, AKD98208.1, AKE00765.1, AKD98296.1, AKD98495.1, AKE00810.1, AKD98517.1, AKE00811.1, AKD98565.1, AKD98571.1, AKD98572.1, AKD98946.1, AKE00879.1, AKD99068.1, AKD99069.1, AKD99070.1, AKD99071.1, tauB_2, AKD99073.1, AKD99117.1, AKD99174.1, AKD99175.1, AKE00931.1, AKD99293.1, AKD99294.1, AKD99305.1, AKE00937.1, AKD99531.1, AKD99691.1, AKE01003.1, AKD99841.1, AKD99975.1, AKE01048.1, AKE00092.1, AKE00093.1, AKE00114.1, AKE01054.1, AKE00115.1, AKE00163.1, AKE00164.1, ssuB, AKE00166.1, AKE00167.1, AKE00168.1, AKE00169.1, AKE00170.1, AKE00174.1, AKE00175.1, AKE00176.1, AKE00177.1, AKE00178.1
Mixed, incl. Sulfur metabolism, and NMT1/THI5 like: AKD95699.1, AKE00403.1, AKD96038.1, AKD96039.1, AKD96040.1, AKE00565.1, AKD98208.1, AKE00765.1, AKD98296.1, AKD98495.1, AKE00810.1, AKD98517.1, AKE00811.1, AKD98565.1, AKE00879.1, AKD99068.1, AKD99069.1, AKD99070.1, AKD99071.1, tauB_2, AKD99073.1, AKE00931.1, AKD99293.1, AKD99294.1, AKD99305.1, AKE00937.1, AKD99531.1, AKD99691.1, AKE01003.1, AKD99841.1, AKD99975.1, AKE01048.1, AKE00092.1, AKE00093.1, AKE00114.1, AKE01054.1, AKE00115.1, AKE00163.1, AKE00164.1, ssuB, AKE00166.1, AKE00167.1, AKE00168.1, AKE00169.1, AKE00170.1, AKE00174.1, AKE00175.1, AKE00176.1, AKE00177.1, AKE00178.1
Sulfur metabolism: AKD95699.1, AKE00565.1, AKD98208.1, AKE00765.1, AKD98296.1, AKD98495.1, AKE00879.1, AKE00931.1, AKD99293.1, AKD99294.1, AKD99305.1, AKE00937.1, AKD99531.1, AKD99691.1, AKE01003.1, AKD99841.1, AKD99975.1, AKE00163.1, AKE00164.1, ssuB, AKE00166.1, AKE00167.1, AKE00168.1, AKE00169.1, AKE00170.1
Sulfur metabolism, and Class II Aldolase and Adducin N-terminal domain: AKD98208.1, AKD99305.1, AKD99691.1, AKE01003.1, AKD99841.1, AKE00163.1, AKE00164.1, ssuB, AKE00166.1, AKE00167.1, AKE00168.1, AKE00169.1, AKE00170.1
Mixed, incl. SsuA/THI5-like, and Substrate binding domain of ABC-type glycine betaine transport system: AKE00163.1, AKE00164.1, ssuB, AKE00167.1, AKE00168.1, AKE00170.1
Mixed, incl. glucose-6-phosphate dehydrogenase (coenzyme F420) activity, and NADPH-dependent FMN reductase: AKD98208.1, AKD99305.1, AKD99691.1, AKE01003.1, AKD99841.1
Mixed, incl. Taurine catabolism dioxygenase TauD, TfdA family, and Flavodoxin: AKD95699.1, AKE00565.1, AKE00765.1, AKD98296.1, AKD98495.1, AKE00879.1, AKE00931.1, AKD99293.1, AKD99294.1, AKE00937.1, AKD99531.1, AKD99975.1
Flavodoxin, and Sulfite reductase (ferredoxin) activity: AKE00565.1, AKE00765.1, AKD98296.1, AKE00879.1, AKD99975.1
Taurine catabolism dioxygenase TauD, TfdA family, and Substrate binding domain of ABC-type glycine betaine transport system: AKD95699.1, AKE00931.1, AKD99293.1, AKD99294.1, AKE00937.1
Mixed, incl. NMT1/THI5 like, and Binding-protein-dependent transport system inner membrane component: AKE00403.1, AKD96038.1, AKD96039.1, AKD96040.1, AKE00810.1, AKD98517.1, AKE00811.1, AKD99068.1, AKD99069.1, AKD99070.1, AKD99071.1, tauB_2, AKD99073.1, AKE01048.1, AKE00092.1, AKE00093.1, AKE00114.1, AKE01054.1, AKE00115.1, AKE00174.1, AKE00175.1, AKE00176.1, AKE00177.1, AKE00178.1
NMT1/THI5 like, and Binding-protein-dependent transport system inner membrane component: AKE00403.1, AKD96038.1, AKD96039.1, AKD96040.1, AKE00810.1, AKD98517.1, AKE00811.1, AKE00114.1, AKE01054.1, AKE00115.1, AKE00174.1, AKE00175.1, AKE00176.1, AKE00177.1, AKE00178.1
NMT1/THI5 like, and Binding-protein-dependent transport system inner membrane component: AKE00403.1, AKD96038.1, AKD96039.1, AKD96040.1, AKE00810.1, AKD98517.1, AKE00811.1
Mixed, incl. DUF218 domain, and NMT1/THI5 like: AKE00174.1, AKE00175.1, AKE00176.1, AKE00177.1, AKE00178.1
Mixed, incl. NMT1-like family, and Luciferase-like monooxygenase: AKD99068.1, AKD99069.1, AKD99070.1, AKD99071.1, tauB_2, AKD99073.1
FMN, and Monooxygenase: AKD96191.1, AKD96192.1, AKD98946.1, AKD99117.1, AKD99174.1, AKD99175.1
Monosaccharide binding, and MetI-like superfamily: AKD97198.1, AKD97199.1, AKD97200.1, AKE00602.1, AKD97201.1
Mixed, incl. 3Fe-4S, and Class II Aldolase and Adducin N-terminal domain: AKD95664.1, AKE00351.1, AKD95665.1, AKD95666.1, AKD95667.1, fdxA_2, AKD95669.1
Flavin reductase like domain, and Oxidoreductase activity, acting on paired donors, with incorporation or reduction of molecular oxygen, reduced flavin or flavoprotein as one donor, and incorporation of one atom of oxygen: dszD, AKD96774.1, AKD96804.1, AKD98559.1, pheA2, AKD99764.1
Mixed, incl. Ferredoxin metabolic process, and Rubredoxin-like zinc ribbon domain (DUF35_N): AKD95638.1, AKD95639.1, AKD95640.1, AKD95641.1, AKD95642.1, AKD95644.1
Mixed, incl. Sulfate assimilation, and Sulfur compound transport: cysC, AKD95477.1, cymR, AKD96552.1, AKD96553.1, AKE00487.1, AKD96733.1, cysD, cysN, AKD97789.1, AKD97833.1, cysH, AKE00787.1, cysNC_4, cysA, cysW, AKD98304.1, sbpA, AKD98458.1, cysC-2, AKD98460.1, AKE00954.1, metN, AKD99478.1
Sulfate assimilation, and ABC-type sulfate transporter activity: cysC, AKD95477.1, cymR, AKD96733.1, cysD, cysN, AKD97789.1, AKD97833.1, cysH, AKE00787.1, cysNC_4, cysA, cysW, AKD98304.1, sbpA, AKD98458.1, cysC-2, AKD98460.1
Sulfate reduction, and ABC-type sulfate transporter activity: cysC, AKD95477.1, cysN, AKD97833.1, cysH, AKE00787.1, cysNC_4, cysA, cysW, AKD98304.1, sbpA, cysC-2, AKD98460.1
Sulfate reduction: cysC, AKD95477.1, cysN, cysH, AKE00787.1, cysNC_4, cysC-2, AKD98460.1
Mixed, incl. Interferon-induced transmembrane protein, and Luciferase-like domain: AKD99302.1, AKD99303.1, luxA, AKD99306.1, AKD99307.1
Mixed, incl. Coenzyme F420 binding, and Ribitol phosphate metabolic process: AKD95515.1, AKD95759.1, AKD95760.1, AKE00361.1, AKD96098.1, AKD96099.1, AKD96100.1, AKD96101.1, AKE00444.1, AKD96262.1, AKD96263.1, AKD96264.1, fgd_4, AKD97132.1, cofD, fbiD, AKD97394.1, AKD97395.1, AKD97396.1, AKD97397.1, AKD97398.1, AKD97467.1, AKE00731.1, AKD98122.1, fbiC, AKD98902.1, AKE00873.1, AKD99292.1, AKD99295.1, AKD99296.1, AKD99297.1, AKD99298.1, AKD99725.1, AKD99726.1, AKD99727.1, AKD99728.1, AKD99729.1, AKD99730.1, AKD99731.1, AKD99732.1, AKD99733.1, AKD99925.1, AKD99926.1, AKD99927.1, AKE01066.1
Mixed, incl. Coenzyme F420 binding, and Ribitol phosphate metabolic process: AKD95515.1, AKD95759.1, AKD95760.1, AKE00361.1, AKD96098.1, AKD96099.1, AKD96100.1, AKD96101.1, AKE00444.1, AKD96262.1, AKD96263.1, AKD96264.1, fgd_4, AKD97132.1, cofD, fbiD, AKD97394.1, AKD97395.1, AKD97396.1, AKD97397.1, AKD97398.1, AKD97467.1, AKE00731.1, AKD98122.1, fbiC, AKD98902.1, AKE00873.1, AKD99292.1, AKD99295.1, AKD99296.1, AKD99297.1, AKD99298.1, AKD99925.1, AKD99926.1, AKD99927.1, AKE01066.1
Mixed, incl. F420H(2)-dependent quinone reductase, and Ribitol phosphate metabolic process: AKD95515.1, AKD95759.1, AKD95760.1, AKE00361.1, AKD96098.1, AKD96099.1, AKD96100.1, AKD96101.1, fgd_4, AKD97132.1, cofD, fbiD, AKD97467.1, AKE00731.1, AKD98122.1, fbiC, AKD98902.1, AKE00873.1, AKD99292.1, AKD99295.1, AKD99296.1, AKD99297.1, AKD99298.1, AKD99925.1, AKD99926.1, AKD99927.1, AKE01066.1
Mixed, incl. Ribitol phosphate metabolic process, and F420H(2)-dependent quinone reductase: AKD95515.1, AKD95759.1, AKD95760.1, AKE00361.1, fgd_4, AKD97132.1, cofD, fbiD, AKD97467.1, AKE00731.1, AKD98122.1, fbiC, AKD98902.1, AKE00873.1, AKD99925.1, AKD99926.1, AKD99927.1, AKE01066.1
Ribitol phosphate metabolic process, and F420H(2)-dependent quinone reductase: AKD95515.1, fgd_4, AKD97132.1, cofD, fbiD, AKE00731.1, AKD98122.1, fbiC, AKD98902.1, AKE00873.1, AKE01066.1
Ribitol phosphate metabolic process: fgd_4, AKD97132.1, cofD, fbiD, fbiC
Mostly uncharacterized, incl. Glyoxalase-like domain, and Terpene metabolic process: AKE00874.1, AKD98932.1, AKE00875.1, AKD98938.1, AKD98939.1, AKE00876.1, AKD98940.1, AKD98941.1, AKE00877.1, AKD98942.1, AKD98944.1, AKD98945.1
Mixed, incl. Iron/manganese superoxide dismutases, C-terminal domain, and Methyltransferase domain: AKD99292.1, AKD99295.1, AKD99296.1, AKD99297.1, AKD99298.1
Mixed, incl. D-Arginine and D-ornithine metabolism, and SnoaL-like domain: AKE00874.1, AKD98932.1, AKE00875.1, AKD98938.1, AKD98939.1, AKE00876.1
